Protein biosynthesis > translation initiation > eIF2A-eIF5B initiator tRNA carrier complex > component eIF2A
Sorghum bicolor, MapMan bin assignment (PLAZA 5.0)

Identifier: 17.4.3.1
Parent bin: Protein biosynthesis > translation initiation > eIF2A-eIF5B initiator tRNA carrier complex

Genes assigned to this bin (1):
- LOC8056502 (eukaryotic translation initiation factor 2A)
